# c4b
Organism: Danio rerio

Receptors in cell-cell communication lists:
1. c3ar1 (C3a anaphylatoxin chemotactic receptor): listed by ConnectomeDB2025; inferred from the human pair; PMID 9725198
2. csmd2: listed by CellChatDB; COMPLEMENT signalling; secreted signaling; PMID 16234578
3. f2r: listed by ConnectomeDB2025; inferred from the human pair; PMID 28973891
4. im:7151449: listed by ConnectomeDB2025; inferred from the human pair; PMID 8422437, 1717583, 10528211
5. nrp1a (Neuropilin-1a): listed by ConnectomeDB2025; inferred from the human pair; PMID 31572401
6. si:ch211-132p1.2: listed by ConnectomeDB2025; inferred from the human pair; PMID 28973891